4 hydroxyphenylacetate catabolism in Hyalangium minutum DSM 14724
Subsystem of EMBL GEMs Hyalangium minutum DSM 14724, a genome-scale metabolic model of Hyalangium minutum DSM 14724. It holds 6 reactions and 4 genes.
The model file names no subsystems; reactions are grouped by the subsystem or pathway that their identifiers have in BiGG, VMH, KEGG or MetaCyc, so a group may be only a fragment of its pathway.

1. 4 hydroxyphenylacetate 3 monooxygenase FADH2 (4HOXPACMOF), EC 1.14.14.9
   Flavin adenine dinucleotide reduced + O2 + 4-Hydroxyphenylacetate → Flavin adenine dinucleotide oxidized + H2O + 3-4-Dihydroxyphenylacetate  (cytosol)
   Genes: WP_044181370.1

2. 3 4 dihydroxyphenylacetate 2 3 dioxygenase (DHPDO), EC 1.13.11.15
   O2 + 3-4-Dihydroxyphenylacetate → H+ + 2-Hydroxy-5-carboxymethylmuconate-Semialdehyde  (cytosol)
   Genes: WP_044184851.1

3. 4 carboxy 2 hydroxymuconate 6 semialdehyde dehydrogenase (CMCMSAD), EC 1.2.1.60
   H2O + Nicotinamide adenine dinucleotide + 2-Hydroxy-5-carboxymethylmuconate-Semialdehyde → 2 H+ + Nicotinamide adenine dinucleotide - reduced + 5-Carboxymethyl-2-hydroxymuconate  (cytosol)
   Genes: WP_044194953.1

4. 5 carboxymethyl 2 hydroxymuconate delta isomerase (CMHMI), EC 5.3.3.10
   5-Carboxymethyl-2-hydroxymuconate → 5-Carboxy-2-oxohept-3-enedioate  (cytosol)

5. 5 carboxy 2 oxohept 3 enedioate decarboxylation (OPTCCL)
   H+ + 5-Carboxy-2-oxohept-3-enedioate → CO2 + 2-Hydroxyhepta-2-4-dienedioate  (cytosol)
   Genes: WP_044196743.1

6. 4 hydroxyphenylacetate 3 monooxygenase nadh (HPA3MO), EC 1.14.14.9
   H+ + Nicotinamide adenine dinucleotide - reduced + O2 + 4-Hydroxyphenylacetate → H2O + Nicotinamide adenine dinucleotide + 3-4-Dihydroxyphenylacetate  (cytosol)
   Genes: WP_044181370.1

Genes: WP_044181370.1, WP_044194953.1, WP_044184851.1, WP_044196743.1